Folate biosynthesis - Podarcis muralis (common wall lizard)
KEGG pathway pmua00790
Organism: Podarcis muralis (common wall lizard) (Eukaryotes > Animals > Reptiles > Squamata)
Derived from the reference map by orthology, which does not show that the pathway is active here.
Class: Metabolism > Metabolism of cofactors and vitamins

## Tetrahydrobiopterin biosynthesis, GTP => BH4 (module M00842, complete in this genome)
1. GTP => Formamidopyrimidine nucleoside triphosphate. GTP + H2O <=> Formamidopyrimidine nucleoside triphosphate (R00428, EC 3.5.4.16). Catalysed by GTP cyclohydrolase IA: 114594756, GCH1 (114595832).
2. Formamidopyrimidine nucleoside triphosphate => 2,5-Diaminopyrimidine nucleoside triphosphate. Formamidopyrimidine nucleoside triphosphate + H2O <=> 2,5-Diaminopyrimidine nucleoside triphosphate + Formate (R05046, EC 3.5.4.16). Catalysed by GTP cyclohydrolase IA: 114594756, GCH1.
3. 2,5-Diaminopyrimidine nucleoside triphosphate <=> 2,5-Diamino-6-(5'-triphosphoryl-3',4'-trihydroxy-2'-oxopentyl)-amino-4-oxopyrimidine (R05048, EC 3.5.4.16). Catalysed by GTP cyclohydrolase IA: 114594756, GCH1.
4. 2,5-Diamino-6-(5'-triphosphoryl-3',4'-trihydroxy-2'-oxopentyl)-amino-4-oxopyrimidine => 7,8-Dihydroneopterin 3'-triphosphate. 7,8-Dihydroneopterin 3'-triphosphate + H2O <=> 2,5-Diamino-6-(5'-triphosphoryl-3',4'-trihydroxy-2'-oxopentyl)-amino-4-oxopyrimidine (R04639, EC 3.5.4.16). Catalysed by GTP cyclohydrolase IA: 114594756, GCH1.
5. 7,8-Dihydroneopterin 3'-triphosphate => 6-Pyruvoyltetrahydropterin. 7,8-Dihydroneopterin 3'-triphosphate <=> 6-Pyruvoyltetrahydropterin + Triphosphate (R04286, EC 4.2.3.12). Catalysed by 6-pyruvoyltetrahydropterin/6-carboxytetrahydropterin synthase: 114585329, 114585330, 114585688.
6. 6-Pyruvoyltetrahydropterin => Tetrahydrobiopterin. Tetrahydrobiopterin + 2 NADP+ <=> 6-Pyruvoyltetrahydropterin + 2 NADPH + 2 H+ (R08208, EC 1.1.1.153). Catalysed by sepiapterin reductase: SPR (114604456).

## Molybdenum cofactor biosynthesis, GTP => molybdenum cofactor (module M00880, complete in this genome)
1. GTP => (8S)-3',8-Cyclo-7,8-dihydroguanosine 5'-triphosphate. GTP + S-Adenosyl-L-methionine + Reduced acceptor <=> (8S)-3',8-Cyclo-7,8-dihydroguanosine 5'-triphosphate + 5'-Deoxyadenosine + L-Methionine + Acceptor (R09394, EC 4.1.99.22). Catalysed by GTP 3',8-cyclase / cyclic pyranopterin monophosphate synthase: MOCS1 (114594567).
2. (8S)-3',8-Cyclo-7,8-dihydroguanosine 5'-triphosphate => Precursor Z. (8S)-3',8-Cyclo-7,8-dihydroguanosine 5'-triphosphate + H2O <=> Precursor Z + Diphosphate (R11372, EC 4.6.1.17). Catalysed by GTP 3',8-cyclase / cyclic pyranopterin monophosphate synthase: MOCS1.
3. Precursor Z => Molybdopterin. Precursor Z + 2 Thiocarboxy-[sulfur-carrier protein] <=> Molybdopterin + 2 Sulfur-carrier protein (R09395, EC 2.8.1.12). Catalysed by molybdopterin synthase catalytic subunit: 114606335.
4. Molybdopterin => Adenylated molybdopterin. ATP + Molybdopterin <=> Diphosphate + Adenylated molybdopterin (R09726, EC 2.7.7.75). Catalysed by gephyrin: GPHN (114595466).
5. Adenylated molybdopterin => Molybdoenzyme molybdenum cofactor. Adenylated molybdopterin + Molybdate <=> Molybdoenzyme molybdenum cofactor + AMP + H2O (R09735, EC 2.10.1.1). Catalysed by gephyrin: GPHN.

## Further reactions
  7,8-Dihydroneopterin 3'-triphosphate => 7,8-Dihydroneopterin. 7,8-Dihydroneopterin 3'-triphosphate + 3 H2O <=> 7,8-Dihydroneopterin + 3 Orthophosphate (R04620, EC 3.1.3.1). Catalysed by alkaline phosphatase: ALPI (114598109), 114598110, ALPL (114602795).
  Dihydropteroate => Dihydrofolate. ATP + Dihydropteroate + L-Glutamate <=> ADP + Orthophosphate + Dihydrofolate (R02237, EC 6.3.2.17). Catalysed by folylpolyglutamate synthase: FPGS (114588865).
  7,8-Dihydroneopterin 3'-triphosphate => 6-Carboxy-5,6,7,8-tetrahydropterin. 7,8-Dihydroneopterin 3'-triphosphate + H2O <=> 6-Carboxy-5,6,7,8-tetrahydropterin + Acetaldehyde + Triphosphate (R09959, EC 4.1.2.50). Catalysed by 6-pyruvoyltetrahydropterin/6-carboxytetrahydropterin synthase: 114585329, 114585330, 114585688.
  Tetrahydrofolate <=> THF-L-glutamate. ATP + Tetrahydrofolate + L-Glutamate <=> ADP + Orthophosphate + THF-L-glutamate (R00942, EC 6.3.2.17). Catalysed by folylpolyglutamate synthase: FPGS.
  6-Pyruvoyltetrahydropterin => 6-Lactoyl-5,6,7,8-tetrahydropterin. 6-Lactoyl-5,6,7,8-tetrahydropterin + NADP+ <=> 6-Pyruvoyltetrahydropterin + NADPH + H+ (R04285, EC 1.1.1.184, 1.1.1.21). Catalysed by aldehyde reductase: 114605229; carbonyl reductase 1: 114596075, 114596076.
  6-Lactoyl-5,6,7,8-tetrahydropterin => Tetrahydrobiopterin. Tetrahydrobiopterin + NADP+ <=> 6-Lactoyl-5,6,7,8-tetrahydropterin + NADPH + H+ (R01813, EC 1.1.1.153). Catalysed by sepiapterin reductase: SPR.
  Tetrahydrobiopterin => 4a-Hydroxytetrahydrobiopterin. L-Phenylalanine + Tetrahydrobiopterin + Oxygen <=> L-Tyrosine + 4a-Hydroxytetrahydrobiopterin (R07211, EC 1.14.16.1). Catalysed by phenylalanine-4-hydroxylase: PAH (114605082).
  4a-Hydroxytetrahydrobiopterin => Dihydrobiopterin. 4a-Hydroxytetrahydrobiopterin <=> Dihydrobiopterin + H2O (R04734, EC 4.2.1.96). Catalysed by 4a-hydroxytetrahydrobiopterin dehydratase: PCBD2 (114591282), PCBD1 (114597230).
  Dihydrobiopterin <=> Tetrahydrobiopterin. Dihydrobiopterin + NADH + H+ <=> Tetrahydrobiopterin + NAD+ (R01793, EC 1.5.1.34). Catalysed by dihydropteridine reductase: QDPR (114604230), 114604587.
  Tetrahydrobiopterin => 4a-Hydroxytetrahydrobiopterin. L-Tyrosine + Tetrahydrobiopterin + Oxygen <=> 3,4-Dihydroxy-L-phenylalanine + 4a-Hydroxytetrahydrobiopterin (R07212, EC 1.14.16.2). Catalysed by tyrosine 3-monooxygenase: TH (114599115), 114605512.
  Tetrahydrobiopterin => 4a-Hydroxytetrahydrobiopterin. L-Tryptophan + Tetrahydrobiopterin + Oxygen <=> 5-Hydroxy-L-tryptophan + 4a-Hydroxytetrahydrobiopterin (R07213, EC 1.14.16.4). Catalysed by tryptophan 5-monooxygenase: TPH1 (114598774), TPH2 (114605959).
  Dihydrobiopterin <=> Tetrahydrobiopterin. Dihydrobiopterin + NADPH + H+ <=> Tetrahydrobiopterin + NADP+ (R01794, EC 1.5.1.34). Catalysed by dihydropteridine reductase: QDPR, 114604587.
  Sepiapterin => 7,8-Dihydrobiopterin. 7,8-Dihydrobiopterin + NADP+ <=> Sepiapterin + NADPH + H+ (R02975, EC 1.1.1.153, 1.1.1.184). Catalysed by sepiapterin reductase: SPR; carbonyl reductase 1: 114596075, 114596076.
  6-Pyruvoyltetrahydropterin => 6-(1'-Hydroxy-2'-oxopropyl)-tetrahydropterin. 6-(1'-Hydroxy-2'-oxopropyl)-tetrahydropterin + NADP+ <=> 6-Pyruvoyltetrahydropterin + NADPH + H+ (R11763, EC 1.1.1.153, 1.1.1.213). Catalysed by sepiapterin reductase: SPR; aldo-keto reductase family 1 member C3: 114590236, 114604979, 114604980, 114604981, 114605230, 114605592.
  6-(1'-Hydroxy-2'-oxopropyl)-tetrahydropterin => Tetrahydrobiopterin. Tetrahydrobiopterin + NADP+ <=> 6-(1'-Hydroxy-2'-oxopropyl)-tetrahydropterin + NADPH + H+ (R11764, EC 1.1.1.21). Catalysed by aldehyde reductase: 114605229.
  Molybdoenzyme molybdenum cofactor => Thio-molybdenum cofactor. Molybdoenzyme molybdenum cofactor + L-Cysteine + Reduced acceptor + H+ <=> Thio-molybdenum cofactor + L-Alanine + H2O + Acceptor (R11583, EC 2.8.1.9). Catalysed by molybdenum cofactor sulfurtransferase: MOCOS (114581985).
  THF-polyglutamate <=> THF-polyglutamate. ATP + THF-polyglutamate(n) + L-Glutamate <=> ADP + Orthophosphate + THF-polyglutamate(n+1) (R04241, EC 6.3.2.17). Catalysed by folylpolyglutamate synthase: FPGS.
  THF-polyglutamate => Tetrahydrofolate. THF-polyglutamate + (n-1) H2O <=> Tetrahydrofolate + (n-1) L-Glutamate (R04242, EC 3.4.19.9). Catalysed by gamma-glutamyl hydrolase: GGH (114600570).

## Modules complete in this genome
  Tetrahydrobiopterin biosynthesis, GTP => BH4 (M00842)
  Molybdenum cofactor biosynthesis, GTP => molybdenum cofactor (M00880)
